Ubiquinone biosynthesis in Pseudomonas panipatensis

Class: Cofactor biosynthesis. Proteins placed by automatic annotation (unreviewed entries).

Member: chorismate lyase (EC 4.1.3.40). Genes: ubiC (SAMN05216272_10815, A0A1G8JR50)
  chorismate = 4-hydroxybenzoate + pyruvate [RHEA:16505]
Member: 4-hydroxybenzoate polyprenyltransferase (EC 2.5.1.39). Genes: ubiA (SAMN05216272_10814, A0A1G8JR19)
  all-trans-octaprenyl diphosphate + 4-hydroxybenzoate = 4-hydroxy-3-(all-trans-octaprenyl)benzoate + diphosphate [RHEA:27782]
Member: 2-methoxy-6-polyprenyl-1,4-benzoquinol methylase (EC 2.1.1.201); demethylmenaquinone methyltransferase (EC 2.1.1.163). Genes: ubiE (SAMN05216272_107243, A0A1G8J916)
  a 2-methoxy-6-(all-trans-polyprenyl)benzene-1,4-diol + S-adenosyl-L-methionine = a 5-methoxy-2-methyl-3-(all-trans-polyprenyl)benzene-1,4-diol + S-adenosyl-L-homocysteine + H(+) [RHEA:28286]
  a 2-demethylmenaquinol + S-adenosyl-L-methionine = a menaquinol + S-adenosyl-L-homocysteine + H(+) [RHEA:42640]
Member: 4-hydroxy-3-polyprenylbenzoate decarboxylase (EC 4.1.1.98). Genes: ubiD (SAMN05216272_107122, A0A1G8J3N2)
  a 4-hydroxy-3-(all-trans-polyprenyl)benzoate + H(+) = a 2-(all-trans-polyprenyl)phenol + CO2 [RHEA:41680]
Member: 3-demethylubiquinol 3-O-methyltransferase (EC 2.1.1.64); 2-polyprenyl-6-hydroxyphenol methylase (EC 2.1.1.222). Genes: ubiG (SAMN05216272_101414, A0A1G8C6L6)
  a 3-demethylubiquinol + S-adenosyl-L-methionine = a ubiquinol + S-adenosyl-L-homocysteine + H(+) [RHEA:44380]
  a 3-(all-trans-polyprenyl)benzene-1,2-diol + S-adenosyl-L-methionine = a 2-methoxy-6-(all-trans-polyprenyl)phenol + S-adenosyl-L-homocysteine + H(+) [RHEA:31411]
Member: 3-demethoxyubiquinol 3-hydroxylase (EC 1.14.99.60). Genes: coq7 (SAMN05216272_107366, A0A1G8JG99)
  a 5-methoxy-2-methyl-3-(all-trans-polyprenyl)benzene-1,4-diol + AH2 + O2 = a 3-demethylubiquinol + A + H2O [RHEA:50908]
Other members. Genes: SAMN05216272_106310 (A0A1G8ILF8), SAMN05216272_107138 (A0A1G8J3Z3), SAMN05216272_107137 (A0A1G8J4A1), ubiJ (SAMN05216272_107242, A0A1G8J8Z1), ubiB (SAMN05216272_107241, A0A1G8JAS0), ubiK (SAMN05216272_10876, A0A1G8JWD8)
